A KEGG organism pathway
Organism: Selaginella moellendorffii (Eukaryotes > Plants > other Vascular plants > Ferns)
Derived from the reference map by orthology, which does not show that the pathway is active here.

[Reaction sequence 1]
(1) L-Aspartate => 4-Phospho-L-aspartate. ATP + L-Aspartate <=> ADP + 4-Phospho-L-aspartate (R00480, EC 2.7.2.4). Catalysed by aspartate kinase: SELMODRAFT_142417, SELMODRAFT_162121; bifunctional aspartokinase / homoserine dehydrogenase 1: SELMODRAFT_267519, SELMODRAFT_80442.
(2) 4-Phospho-L-aspartate => L-Aspartate 4-semialdehyde. L-Aspartate 4-semialdehyde + Orthophosphate + NADP+ <=> 4-Phospho-L-aspartate + NADPH + H+ (R02291, EC 1.2.1.11). Catalysed by aspartate-semialdehyde dehydrogenase: SELMODRAFT_145440, SELMODRAFT_93675.
(3) L-Aspartate 4-semialdehyde => (2S,4S)-4-Hydroxy-2,3,4,5-tetrahydrodipicolinate. L-Aspartate 4-semialdehyde + Pyruvate <=> (2S,4S)-4-Hydroxy-2,3,4,5-tetrahydrodipicolinate + H2O (R10147, EC 4.3.3.7). Catalysed by 4-hydroxy-tetrahydrodipicolinate synthase: SELMODRAFT_117275, SELMODRAFT_179125.
(4) (2S,4S)-4-Hydroxy-2,3,4,5-tetrahydrodipicolinate => 2,3,4,5-Tetrahydrodipicolinate. 2,3,4,5-Tetrahydrodipicolinate + NAD+ + H2O <=> (2S,4S)-4-Hydroxy-2,3,4,5-tetrahydrodipicolinate + NADH + H+ (R04198, EC 1.17.1.8). Catalysed by 4-hydroxy-tetrahydrodipicolinate reductase: SELMODRAFT_108503, SELMODRAFT_168311. Alternatively: 2,3,4,5-Tetrahydrodipicolinate + NADP+ + H2O <=> (2S,4S)-4-Hydroxy-2,3,4,5-tetrahydrodipicolinate + NADPH + H+ (R04199, EC 1.17.1.8). Catalysed by 4-hydroxy-tetrahydrodipicolinate reductase: SELMODRAFT_108503, SELMODRAFT_168311.
(5) 2,3,4,5-Tetrahydrodipicolinate <=> LL-2,6-Diaminoheptanedioate. LL-2,6-Diaminoheptanedioate + 2-Oxoglutarate <=> 2,3,4,5-Tetrahydrodipicolinate + L-Glutamate + H2O (R07613, EC 2.6.1.83). Catalysed by LL-diaminopimelate aminotransferase: SELMODRAFT_444047, SELMODRAFT_448443.
(6) LL-2,6-Diaminoheptanedioate <=> meso-2,6-Diaminoheptanedioate (R02735, EC 5.1.1.7). Catalysed by diaminopimelate epimerase: SELMODRAFT_114596, SELMODRAFT_132079, SELMODRAFT_170203, SELMODRAFT_93006.
(7) meso-2,6-Diaminoheptanedioate => L-Lysine. meso-2,6-Diaminoheptanedioate <=> L-Lysine + CO2 (R00451, EC 4.1.1.20). Catalysed by diaminopimelate decarboxylase: SELMODRAFT_182543.

[Further reactions]
  L-Homoserine <=> L-Aspartate 4-semialdehyde. L-Homoserine + NAD+ <=> L-Aspartate 4-semialdehyde + NADH + H+ (R01773, EC 1.1.1.3). Catalysed by homoserine dehydrogenase: SELMODRAFT_95037; bifunctional aspartokinase / homoserine dehydrogenase 1: SELMODRAFT_267519, SELMODRAFT_80442.
  L-Homoserine <=> L-Aspartate 4-semialdehyde. L-Homoserine + NADP+ <=> L-Aspartate 4-semialdehyde + NADPH + H+ (R01775, EC 1.1.1.3). Catalysed by homoserine dehydrogenase: SELMODRAFT_95037; bifunctional aspartokinase / homoserine dehydrogenase 1: SELMODRAFT_267519, SELMODRAFT_80442.

Name of this pathway: Lysine biosynthesis - Selaginella moellendorffii
KEGG pathway smo00300
Class: Metabolism > Amino acid metabolism

[Modules complete in this genome]
  Lysine biosynthesis, DAP aminotransferase pathway, aspartate => lysine (M00527)
